Chromatin organisation > post-translational histone modification > histone lysine methylation > JmjC group histone demethylase activities > histone demethylase (JMJD6)
Oropetium thomaeum, MapMan bin assignment (PLAZA 5.0)

Identifier: 12.3.3.8.3
Parent bin: Chromatin organisation > post-translational histone modification > histone lysine methylation > JmjC group histone demethylase activities

Genes assigned to this bin (1):
- Ot_Chr4_g19734
